A KEGG organism pathway
Organism: Betaproteobacteria bacterium GR16-43 (Prokaryotes > Bacteria > Betaproteobacteria > unclassified Betaproteobacteria)
Genes are placed on KEGG's reference pathway by orthology. The organism may not use every step.

## Reaction sequence 1
1. Uracil <=> 5,6-Dihydrouracil. 5,6-Dihydrouracil + NAD+ <=> Uracil + NADH + H+ (R00977, EC 1.3.1.1). Catalysed by dihydropyrimidine dehydrogenase (NAD+) subunit PreT: BWI17_07310; dihydropyrimidine dehydrogenase (NAD+) subunit PreA: BWI17_07315.
2. 5,6-Dihydrouracil <=> 3-Ureidopropionate. 5,6-Dihydrouracil + H2O <=> 3-Ureidopropionate (R02269, EC 3.5.2.2). Catalysed by dihydropyrimidinase: BWI17_07325.
3. 3-Ureidopropionate <=> beta-Alanine. 3-Ureidopropionate + H2O <=> beta-Alanine + CO2 + Ammonia (R00905, EC 3.5.1.6). Catalysed by beta-ureidopropionase / N-carbamoyl-L-amino-acid hydrolase: BWI17_07330.
4. New starting compound: Thymine => (R)-5,6-Dihydrothymine. (R)-5,6-Dihydrothymine + NAD+ <=> Thymine + NADH + H+ (R11026, EC 1.3.1.1). Catalysed by dihydropyrimidine dehydrogenase (NAD+) subunit PreT: BWI17_07310; dihydropyrimidine dehydrogenase (NAD+) subunit PreA: BWI17_07315.
5. (R)-5,6-Dihydrothymine => (R)-3-Ureidoisobutyrate. (R)-5,6-Dihydrothymine + H2O <=> (R)-3-Ureidoisobutyrate (R03055, EC 3.5.2.2). Catalysed by dihydropyrimidinase: BWI17_07325.
6. (R)-3-Ureidoisobutyrate => (R)-3-Amino-2-methylpropanoate. (R)-3-Ureidoisobutyrate + H2O <=> (R)-3-Amino-2-methylpropanoate + CO2 + Ammonia (R04666, EC 3.5.1.6). Catalysed by beta-ureidopropionase / N-carbamoyl-L-amino-acid hydrolase: BWI17_07330.

## Further reactions
* Propenoyl-CoA <=> 3-Hydroxypropionyl-CoA. 3-Hydroxypropionyl-CoA <=> Propenoyl-CoA + H2O (R03045, EC 4.2.1.17). Catalysed by 3-hydroxyacyl-CoA dehydrogenase / enoyl-CoA hydratase / 3-hydroxybutyryl-CoA epimerase: BWI17_01025.
* 3-Oxopropanoate => Acetyl-CoA. 3-Oxopropanoate + CoA + NAD+ <=> Acetyl-CoA + CO2 + NADH + H+ (R00705, EC 1.2.1.18, 1.2.1.27). Catalysed by malonate-semialdehyde dehydrogenase (acetylating) / methylmalonate-semialdehyde dehydrogenase: BWI17_17205.
* 3-Oxopropanoate => Acetyl-CoA. 3-Oxopropanoate + CoA + NADP+ <=> Acetyl-CoA + CO2 + NADPH + H+ (R00706, EC 1.2.1.18). Catalysed by malonate-semialdehyde dehydrogenase (acetylating) / methylmalonate-semialdehyde dehydrogenase: BWI17_17205.
* 3-Oxopropanoate <=> beta-Alanine. L-Alanine + 3-Oxopropanoate <=> Pyruvate + beta-Alanine (R00907, EC 2.6.1.18). Catalysed by beta-alanine--pyruvate transaminase: BWI17_02540, BWI17_07305.
* beta-Alanine => Pantothenate. ATP + (R)-Pantoate + beta-Alanine <=> AMP + Diphosphate + Pantothenate (R02473, EC 6.3.2.1). Catalysed by pantoate--beta-alanine ligase: BWI17_00245.
* Malonyl-CoA => Acetyl-CoA. Malonyl-CoA <=> Acetyl-CoA + CO2 (R00233, EC 4.1.1.9). Catalysed by malonyl-CoA decarboxylase: BWI17_16090.
* 3-Aminopropanal => beta-Alanine. 3-Aminopropanal + NAD+ + H2O <=> beta-Alanine + NADH + H+ (R00904, EC 1.2.1.3). Catalysed by aldehyde dehydrogenase (NAD+): BWI17_15565.
* 4-Aminobutyraldehyde => 4-Aminobutanoate. 4-Aminobutyraldehyde + NAD+ + H2O <=> 4-Aminobutanoate + NADH + H+ (R02549, EC 1.2.1.3). Catalysed by aldehyde dehydrogenase (NAD+): BWI17_15565.

This pathway is beta-Alanine metabolism - Betaproteobacteria bacterium GR16-43.
KEGG pathway beba00410
Class: Metabolism > Metabolism of other amino acids

## Modules complete in this genome
* Pyrimidine degradation, uracil => beta-alanine, thymine => 3-aminoisobutanoate (M00046)
